MapMan bin: Protein translocation > nucleus > nucleocytoplasmic transport > cargo receptor activities > export karyopherin (XPO7)
Species: Pisum sativum
Database: MapMan bin assignment (PLAZA 5.0)
Identifier: 23.5.1.2.14
Parent bin: Protein translocation > nucleus > nucleocytoplasmic transport > cargo receptor activities

Genes assigned to this bin (5):
Psat6g056200 Psat6g086600 Psat5g001960 Psat6g086480 Psat6g086560
